L-cysteine biosynthesis in Brucella grignonensis

Class: Amino-acid biosynthesis. Proteins placed by automatic annotation (unreviewed entries).

Sub-pathway: L-cysteine from L-serine
Step 1 of 2: serine O-acetyltransferase (EC 2.3.1.30). Genes: cysE (CEV33_0305, A0A256FGD0)
  L-serine + acetyl-CoA = O-acetyl-L-serine + CoA [RHEA:24560]
